A KEGG organism pathway
Organism: Chloroflexus aggregans (Prokaryotes > Bacteria > Chloroflexota > Chloroflexus)
The steps and any description are KEGG's general ones. This genome's genes are matched to them by orthology.

Reaction sequence 1:
(1) Pyruvate + Thiamin diphosphate => 2-(alpha-Hydroxyethyl)thiamine diphosphate. Pyruvate + Thiamin diphosphate <=> 2-(alpha-Hydroxyethyl)thiamine diphosphate + CO2 (R00014, EC 1.2.4.1). Catalysed by pyruvate dehydrogenase E1 component subunit alpha: Cagg_1615; pyruvate dehydrogenase E1 component subunit beta: Cagg_1616; pyruvate dehydrogenase E1 component: Cagg_0632.
(2) 2-(alpha-Hydroxyethyl)thiamine diphosphate + Enzyme N6-(lipoyl)lysine <=> [Dihydrolipoyllysine-residue acetyltransferase] S-acetyldihydrolipoyllysine + Thiamin diphosphate (R03270, EC 1.2.4.1). Catalysed by pyruvate dehydrogenase E1 component subunit alpha: Cagg_1615; pyruvate dehydrogenase E1 component subunit beta: Cagg_1616; pyruvate dehydrogenase E1 component: Cagg_0632.
(3) [Dihydrolipoyllysine-residue acetyltransferase] S-acetyldihydrolipoyllysine => Acetyl-CoA + Enzyme N6-(dihydrolipoyl)lysine. Acetyl-CoA + Enzyme N6-(dihydrolipoyl)lysine <=> CoA + [Dihydrolipoyllysine-residue acetyltransferase] S-acetyldihydrolipoyllysine (R02569, EC 2.3.1.12). Catalysed by pyruvate dehydrogenase E2 component (dihydrolipoyllysine-residue acetyltransferase): Cagg_1617.
Alternative to steps 1-3: Pyruvate => Acetyl-CoA. Pyruvate + CoA + NAD+ <=> Acetyl-CoA + CO2 + NADH + H+ (R00209, EC 1.2.1.104). Catalysed by pyruvate dehydrogenase E1 component subunit alpha: Cagg_1615; pyruvate dehydrogenase E1 component subunit beta: Cagg_1616; pyruvate dehydrogenase E1 component: Cagg_0632; dihydrolipoyl dehydrogenase: Cagg_1128; pyruvate dehydrogenase E2 component (dihydrolipoyllysine-residue acetyltransferase): Cagg_1617. Alternatively: 2 Reduced ferredoxin + Acetyl-CoA + CO2 + 2 H+ <=> 2 Oxidized ferredoxin + Pyruvate + CoA (R01196, EC 1.2.7.1). Catalysed by pyruvate-ferredoxin/flavodoxin oxidoreductase: Cagg_2636. Alternatively: Pyruvate + CoA + Oxidized flavodoxin <=> Acetyl-CoA + CO2 + Reduced flavodoxin (R10866, EC 1.2.8.1). Catalysed by pyruvate-ferredoxin/flavodoxin oxidoreductase: Cagg_2636.
(4) Enzyme N6-(dihydrolipoyl)lysine <=> Enzyme N6-(lipoyl)lysine. Enzyme N6-(dihydrolipoyl)lysine + NAD+ <=> Enzyme N6-(lipoyl)lysine + NADH + H+ (R07618, EC 1.8.1.4). Catalysed by dihydrolipoyl dehydrogenase: Cagg_1128.

Reaction sequence 2:
(1) Octanoyl-[acp] => [Lipoyl-carrier protein E2]-N6-octanoyl-L-lysine. Octanoyl-[acp] + Lipoyl-carrier protein E2 <=> [Lipoyl-carrier protein E2]-N6-octanoyl-L-lysine + Acyl-carrier protein (R12427, EC 2.3.1.181). Catalysed by lipoyl(octanoyl) transferase: Cagg_1130.
(2) [Lipoyl-carrier protein E2]-N6-octanoyl-L-lysine => Enzyme N6-(dihydrolipoyl)lysine. [Lipoyl-carrier protein E2]-N6-octanoyl-L-lysine + [Fe-S] cluster scaffold protein carrying a [4Fe-4S]2+ cluster + 2 S-Adenosyl-L-methionine + 2 Reduced [2Fe-2S] ferredoxin + 8 H+ <=> Enzyme N6-(dihydrolipoyl)lysine + [Fe-S] cluster scaffold protein + 2 Hydrogen sulfide + 4 Fe2+ + 2 L-Methionine + 2 5'-Deoxyadenosine + 2 Oxidized [2Fe-2S] ferredoxin (R12423, EC 2.8.1.8). Catalysed by lipoyl synthase: Cagg_1129.
(3) From the substrate of step 1: Octanoyl-[acp] => [Glycine cleavage system H]-N6-octanoyl-L-lysine. Octanoyl-[acp] + Glycine cleavage system H <=> [Glycine cleavage system H]-N6-octanoyl-L-lysine + Acyl-carrier protein (R12428, EC 2.3.1.181). Catalysed by lipoyl(octanoyl) transferase: Cagg_1130.
(4) [Glycine cleavage system H]-N6-octanoyl-L-lysine => Dihydrolipoylprotein. [Glycine cleavage system H]-N6-octanoyl-L-lysine + [Fe-S] cluster scaffold protein carrying a [4Fe-4S]2+ cluster + 2 S-Adenosyl-L-methionine + 2 Reduced [2Fe-2S] ferredoxin + 8 H+ <=> Dihydrolipoylprotein + [Fe-S] cluster scaffold protein + 2 Hydrogen sulfide + 4 Fe2+ + 2 L-Methionine + 2 5'-Deoxyadenosine + 2 Oxidized [2Fe-2S] ferredoxin (R12424, EC 2.8.1.8). Catalysed by lipoyl synthase: Cagg_1129.

Reaction sequence 3:
(1) Glycine + Lipoylprotein <=> [Protein]-S8-aminomethyldihydrolipoyllysine + CO2 (R03425, EC 1.4.4.2). Catalysed by glycine cleavage system P protein (glycine dehydrogenase) subunit 1: Cagg_0251; glycine cleavage system P protein (glycine dehydrogenase) subunit 2: Cagg_0249.
(2) [Protein]-S8-aminomethyldihydrolipoyllysine + Tetrahydrofolate <=> Dihydrolipoylprotein + 5,10-Methylenetetrahydrofolate + Ammonia (R04125, EC 2.1.2.10). Catalysed by glycine cleavage system T protein (aminomethyltransferase): Cagg_0253.
(3) Dihydrolipoylprotein <=> Lipoylprotein. Dihydrolipoylprotein + NAD+ <=> Lipoylprotein + NADH + H+ (R03815, EC 1.8.1.4). Catalysed by dihydrolipoyl dehydrogenase: Cagg_1128.
(4) From the substrate of step 2: Glycine + Tetrahydrofolate => Ammonia + 5,10-Methylenetetrahydrofolate. Glycine + Tetrahydrofolate + NAD+ <=> 5,10-Methylenetetrahydrofolate + Ammonia + CO2 + NADH + H+ (R01221, EC 1.4.1.27). Catalysed by glycine cleavage system P protein (glycine dehydrogenase) subunit 1: Cagg_0251; glycine cleavage system P protein (glycine dehydrogenase) subunit 2: Cagg_0249; dihydrolipoyl dehydrogenase: Cagg_1128; glycine cleavage system T protein (aminomethyltransferase): Cagg_0253; glycine cleavage system H protein: Cagg_0252.

Further reactions:
Links Enzyme N6-(dihydrolipoyl)lysine + 2-Methylpropanoyl-CoA and [Dihydrolipoyllysine-residue (2-methylpropanoyl)transferase] S-(2-methylpropanoyl)dihydrolipoyllysine. 2-Methylpropanoyl-CoA + Enzyme N6-(dihydrolipoyl)lysine <=> CoA + [Dihydrolipoyllysine-residue (2-methylpropanoyl)transferase] S-(2-methylpropanoyl)dihydrolipoyllysine (R02662, EC 2.3.1.168). Catalysed by 2-oxoisovalerate dehydrogenase E2 component (dihydrolipoyl transacylase): Cagg_2097.
Links Enzyme N6-(dihydrolipoyl)lysine + (S)-2-Methylbutanoyl-CoA and [Dihydrolipoyllysine-residue (2-methylpropanoyl)transferase] S-(2-methylbutanoyl)dihydrolipoyllysine. (S)-2-Methylbutanoyl-CoA + Enzyme N6-(dihydrolipoyl)lysine <=> CoA + [Dihydrolipoyllysine-residue (2-methylpropanoyl)transferase] S-(2-methylbutanoyl)dihydrolipoyllysine (R03174, EC 2.3.1.168). Catalysed by 2-oxoisovalerate dehydrogenase E2 component (dihydrolipoyl transacylase): Cagg_2097.
Links Enzyme N6-(dihydrolipoyl)lysine + 3-Methylbutanoyl-CoA and [Dihydrolipoyllysine-residue (2-methylpropanoyl)transferase] S-(3-methylbutanoyl)dihydrolipoyllysine. 3-Methylbutanoyl-CoA + Enzyme N6-(dihydrolipoyl)lysine <=> CoA + [Dihydrolipoyllysine-residue (2-methylpropanoyl)transferase] S-(3-methylbutanoyl)dihydrolipoyllysine (R04097, EC 2.3.1.168). Catalysed by 2-oxoisovalerate dehydrogenase E2 component (dihydrolipoyl transacylase): Cagg_2097.
2-Oxoglutarate + Thiamin diphosphate => 3-Carboxy-1-hydroxypropyl-ThPP. 2-Oxoglutarate + Thiamin diphosphate <=> 3-Carboxy-1-hydroxypropyl-ThPP + CO2 (R00621, EC 1.2.4.2). Catalysed by 2-oxoglutarate dehydrogenase E1 component: Cagg_3723.
3-Carboxy-1-hydroxypropyl-ThPP + Enzyme N6-(lipoyl)lysine <=> [Dihydrolipoyllysine-residue succinyltransferase] S-succinyldihydrolipoyllysine + Thiamin diphosphate (R03316, EC 1.2.4.2). Catalysed by 2-oxoglutarate dehydrogenase E1 component: Cagg_3723.
Links Thiamin diphosphate + 3-Methyl-2-oxobutanoic acid and 2-Methyl-1-hydroxypropyl-ThPP. 3-Methyl-2-oxobutanoic acid + Thiamin diphosphate <=> 2-Methyl-1-hydroxypropyl-ThPP + CO2 (R07599, EC 1.2.4.4). Catalysed by 2-oxoisovalerate dehydrogenase E1 component subunit alpha: Cagg_2095; 2-oxoisovalerate dehydrogenase E1 component subunit beta: Cagg_2096.
Links 2-Methyl-1-hydroxypropyl-ThPP + Enzyme N6-(lipoyl)lysine and Thiamin diphosphate + [Dihydrolipoyllysine-residue (2-methylpropanoyl)transferase] S-(2-methylpropanoyl)dihydrolipoyllysine. 2-Methyl-1-hydroxypropyl-ThPP + Enzyme N6-(lipoyl)lysine <=> [Dihydrolipoyllysine-residue (2-methylpropanoyl)transferase] S-(2-methylpropanoyl)dihydrolipoyllysine + Thiamin diphosphate (R07600, EC 1.2.4.4). Catalysed by 2-oxoisovalerate dehydrogenase E1 component subunit alpha: Cagg_2095; 2-oxoisovalerate dehydrogenase E1 component subunit beta: Cagg_2096.
Links Thiamin diphosphate + 4-Methyl-2-oxopentanoate and 3-Methyl-1-hydroxybutyl-ThPP. 4-Methyl-2-oxopentanoate + Thiamin diphosphate <=> 3-Methyl-1-hydroxybutyl-ThPP + CO2 (R07601, EC 1.2.4.4). Catalysed by 2-oxoisovalerate dehydrogenase E1 component subunit alpha: Cagg_2095; 2-oxoisovalerate dehydrogenase E1 component subunit beta: Cagg_2096.
Links 3-Methyl-1-hydroxybutyl-ThPP + Enzyme N6-(lipoyl)lysine and Thiamin diphosphate + [Dihydrolipoyllysine-residue (2-methylpropanoyl)transferase] S-(3-methylbutanoyl)dihydrolipoyllysine. 3-Methyl-1-hydroxybutyl-ThPP + Enzyme N6-(lipoyl)lysine <=> [Dihydrolipoyllysine-residue (2-methylpropanoyl)transferase] S-(3-methylbutanoyl)dihydrolipoyllysine + Thiamin diphosphate (R07602, EC 1.2.4.4). Catalysed by 2-oxoisovalerate dehydrogenase E1 component subunit alpha: Cagg_2095; 2-oxoisovalerate dehydrogenase E1 component subunit beta: Cagg_2096.
Links Thiamin diphosphate + (S)-3-Methyl-2-oxopentanoic acid and 2-Methyl-1-hydroxybutyl-ThPP. (S)-3-Methyl-2-oxopentanoic acid + Thiamin diphosphate <=> 2-Methyl-1-hydroxybutyl-ThPP + CO2 (R07603, EC 1.2.4.4). Catalysed by 2-oxoisovalerate dehydrogenase E1 component subunit alpha: Cagg_2095; 2-oxoisovalerate dehydrogenase E1 component subunit beta: Cagg_2096.
Links 2-Methyl-1-hydroxybutyl-ThPP + Enzyme N6-(lipoyl)lysine and Thiamin diphosphate + [Dihydrolipoyllysine-residue (2-methylpropanoyl)transferase] S-(2-methylbutanoyl)dihydrolipoyllysine. 2-Methyl-1-hydroxybutyl-ThPP + Enzyme N6-(lipoyl)lysine <=> [Dihydrolipoyllysine-residue (2-methylpropanoyl)transferase] S-(2-methylbutanoyl)dihydrolipoyllysine + Thiamin diphosphate (R07604, EC 1.2.4.4). Catalysed by 2-oxoisovalerate dehydrogenase E1 component subunit alpha: Cagg_2095; 2-oxoisovalerate dehydrogenase E1 component subunit beta: Cagg_2096.
[Dihydrolipoyllysine-residue succinyltransferase] S-glutaryldihydrolipoyllysine => Enzyme N6-(dihydrolipoyl)lysine + Glutaryl-CoA. Glutaryl-CoA + Enzyme N6-(dihydrolipoyl)lysine <=> CoA + [Dihydrolipoyllysine-residue succinyltransferase] S-glutaryldihydrolipoyllysine (R02571, EC 2.3.1.61). Catalysed by 2-oxoglutarate dehydrogenase E2 component (dihydrolipoamide succinyltransferase): Cagg_3722.
[Dihydrolipoyllysine-residue succinyltransferase] S-succinyldihydrolipoyllysine => Succinyl-CoA + Enzyme N6-(dihydrolipoyl)lysine. Succinyl-CoA + Enzyme N6-(dihydrolipoyl)lysine <=> CoA + [Dihydrolipoyllysine-residue succinyltransferase] S-succinyldihydrolipoyllysine (R02570, EC 2.3.1.61). Catalysed by 2-oxoglutarate dehydrogenase E2 component (dihydrolipoamide succinyltransferase): Cagg_3722.
(R)-Lipoate => Lipoyl-AMP. ATP + (R)-Lipoate <=> Diphosphate + Lipoyl-AMP (R07770, EC 6.3.1.20). Catalysed by lipoate---protein ligase: Cagg_0440.
Octanoic acid => [Lipoyl-carrier protein E2]-N6-octanoyl-L-lysine. ATP + Octanoic acid + Lipoyl-carrier protein E2 <=> [Lipoyl-carrier protein E2]-N6-octanoyl-L-lysine + AMP + Diphosphate (R12429, EC 6.3.1.20). Catalysed by lipoate---protein ligase: Cagg_0440.
(R)-Lipoate => Lipoylprotein. ATP + (R)-Lipoate + Glycine cleavage system H <=> Lipoylprotein + AMP + Diphosphate (R12433, EC 6.3.1.20). Catalysed by lipoate---protein ligase: Cagg_0440.
Dihydrolipoate => Dihydrolipoyl-AMP. ATP + Dihydrolipoate <=> Dihydrolipoyl-AMP + Diphosphate (R12434). Catalysed by lipoate---protein ligase: Cagg_0440.
(R)-Lipoate => Enzyme N6-(lipoyl)lysine. ATP + (R)-Lipoate + Lipoyl-carrier protein E2 <=> Enzyme N6-(lipoyl)lysine + AMP + Diphosphate (R12449, EC 6.3.1.20). Catalysed by lipoate---protein ligase: Cagg_0440.

The pathway described above: Lipoic acid metabolism - Chloroflexus aggregans
KEGG pathway cag00785
Class: Metabolism > Metabolism of cofactors and vitamins

Modules complete in this genome:
Glycine cleavage system (M00621)
Pyruvate oxidation, pyruvate => acetyl-CoA (M00307)
Lipoic acid biosynthesis, plants and bacteria, octanoyl-ACP => dihydrolipoyl-E2/H (M00881)
